Protein modification > phosphorylation > TKL protein kinase superfamily > protein kinase (LRR-XV)
Arabidopsis thaliana, MapMan bin assignment (PLAZA 5.0)

Identifier: 18.4.1.15
Parent bin: Protein modification > phosphorylation > TKL protein kinase superfamily

Genes assigned to this bin (3):
- RPK2 (receptor-like protein kinase 2)
- AT5G25930 (kinase family with leucine-rich repeat domain-containing protein)
- RPK1 (receptor-like protein kinase 1)
